MapMan bin: Photosynthesis > photophosphorylation > photosystem I > PS-I complex > component PsaO
Species: Chenopodium quinoa
Database: MapMan bin assignment (PLAZA 5.0)
Identifier: 1.1.4.2.15
Parent bin: Photosynthesis > photophosphorylation > photosystem I > PS-I complex

Genes assigned to this bin (2):
- AUR62001528
- AUR62020254
